Ubiquinone biosynthesis in Maritalea mobilis

Class: Cofactor biosynthesis. Proteins placed by automatic annotation (unreviewed entries).

Member: 4-hydroxybenzoate polyprenyltransferase (EC 2.5.1.39). Genes: ubiA (ATL17_1983, A0A4V3DAV9)
  all-trans-octaprenyl diphosphate + 4-hydroxybenzoate = 4-hydroxy-3-(all-trans-octaprenyl)benzoate + diphosphate [RHEA:27782]
Member: 2-methoxy-6-polyprenyl-1,4-benzoquinol methylase (EC 2.1.1.201); demethylmenaquinone methyltransferase (EC 2.1.1.163). Genes: ubiE (ATL17_3013, A0A4R6VJQ5)
  a 2-methoxy-6-(all-trans-polyprenyl)benzene-1,4-diol + S-adenosyl-L-methionine = a 5-methoxy-2-methyl-3-(all-trans-polyprenyl)benzene-1,4-diol + S-adenosyl-L-homocysteine + H(+) [RHEA:28286]
  a 2-demethylmenaquinol + S-adenosyl-L-methionine = a menaquinol + S-adenosyl-L-homocysteine + H(+) [RHEA:42640]
Member: 3-demethylubiquinol 3-O-methyltransferase (EC 2.1.1.64); 2-polyprenyl-6-hydroxyphenol methylase (EC 2.1.1.222). Genes: ubiG (ATL17_2581, A0A4R6VES8)
  a 3-demethylubiquinol + S-adenosyl-L-methionine = a ubiquinol + S-adenosyl-L-homocysteine + H(+) [RHEA:44380]
  a 3-(all-trans-polyprenyl)benzene-1,2-diol + S-adenosyl-L-methionine = a 2-methoxy-6-(all-trans-polyprenyl)phenol + S-adenosyl-L-homocysteine + H(+) [RHEA:31411]
Other members. Genes: ATL17_3012 (A0A4R6VJX5), ATL17_2880 (A0A4R6VQ62), ubiU (ATL17_0195, A0A4R6VU18), ATL17_0278 (A0A4R6VU91), ubiV (ATL17_0194, A0A4R6VZX5)
